A KEGG organism pathway
Organism: Brucepastera parasyntrophica (Prokaryotes > Bacteria > Spirochaetota > Brucepastera)
Derived from the reference map by orthology, which does not show that the pathway is active here.

[Reaction sequence 1 (genes listed for only part of it)]
1) GTP => Formamidopyrimidine nucleoside triphosphate. GTP + H2O <=> Formamidopyrimidine nucleoside triphosphate (R00428, EC 3.5.4.16). Catalysed by GTP cyclohydrolase IB: folE2 (K7I13_04795).
2) Formamidopyrimidine nucleoside triphosphate => 2,5-Diaminopyrimidine nucleoside triphosphate. Formamidopyrimidine nucleoside triphosphate + H2O <=> 2,5-Diaminopyrimidine nucleoside triphosphate + Formate (R05046, EC 3.5.4.16). Catalysed by GTP cyclohydrolase IB: folE2.
3) 2,5-Diaminopyrimidine nucleoside triphosphate <=> 2,5-Diamino-6-(5'-triphosphoryl-3',4'-trihydroxy-2'-oxopentyl)-amino-4-oxopyrimidine (R05048, EC 3.5.4.16). Catalysed by GTP cyclohydrolase IB: folE2.
4) 2,5-Diamino-6-(5'-triphosphoryl-3',4'-trihydroxy-2'-oxopentyl)-amino-4-oxopyrimidine => 7,8-Dihydroneopterin 3'-triphosphate. 7,8-Dihydroneopterin 3'-triphosphate + H2O <=> 2,5-Diamino-6-(5'-triphosphoryl-3',4'-trihydroxy-2'-oxopentyl)-amino-4-oxopyrimidine (R04639, EC 3.5.4.16). Catalysed by GTP cyclohydrolase IB: folE2.
5) 7,8-Dihydroneopterin 3'-triphosphate => Dihydroneopterin phosphate. Reaction R04638. No gene is listed for this step.
6) Dihydroneopterin phosphate => 7,8-Dihydroneopterin. Reaction R04621. No gene is listed for this step.
7) 7,8-Dihydroneopterin => 6-(Hydroxymethyl)-7,8-dihydropterin. Reaction R03504. No gene is listed for this step.
8) 6-(Hydroxymethyl)-7,8-dihydropterin => 6-Hydroxymethyl-7,8-dihydropterin diphosphate. ATP + 6-(Hydroxymethyl)-7,8-dihydropterin <=> AMP + 6-Hydroxymethyl-7,8-dihydropterin diphosphate (R03503, EC 2.7.6.3). Catalysed by 2-amino-4-hydroxy-6-hydroxymethyldihydropteridine diphosphokinase: folK (K7I13_00675).
9) From the product of step 7: 6-(Hydroxymethyl)-7,8-dihydropterin => Dihydropteroate. 6-(Hydroxymethyl)-7,8-dihydropterin + 4-Aminobenzoate <=> Dihydropteroate + H2O (R03066, EC 2.5.1.15). Catalysed by dihydropteroate synthase: folP (K7I13_14830).
10) From the product of step 8: 6-Hydroxymethyl-7,8-dihydropterin diphosphate => Dihydropteroate. 6-Hydroxymethyl-7,8-dihydropterin diphosphate + 4-Aminobenzoate <=> Diphosphate + Dihydropteroate (R03067, EC 2.5.1.15). Catalysed by dihydropteroate synthase: folP.
11) Dihydropteroate => Dihydrofolate. ATP + Dihydropteroate + L-Glutamate <=> ADP + Orthophosphate + Dihydrofolate (R02237, EC 6.3.2.12, 6.3.2.17). Catalysed by dihydrofolate synthase / folylpolyglutamate synthase: K7I13_01655.
12) Dihydrofolate <=> Tetrahydrofolate. Tetrahydrofolate + NAD+ <=> Dihydrofolate + NADH + H+ (R00936, EC 1.5.1.3). Catalysed by dihydrofolate reductase: K7I13_09655. Alternatively: Tetrahydrofolate + NADP+ <=> Dihydrofolate + NADPH + H+ (R00939, EC 1.5.1.3). Catalysed by dihydrofolate reductase: K7I13_09655.

[Further reactions]
  7,8-Dihydroneopterin 3'-triphosphate => 6-Carboxy-5,6,7,8-tetrahydropterin. 7,8-Dihydroneopterin 3'-triphosphate + H2O <=> 6-Carboxy-5,6,7,8-tetrahydropterin + Acetaldehyde + Triphosphate (R09959, EC 4.1.2.50). Catalysed by 6-pyruvoyltetrahydropterin/6-carboxytetrahydropterin synthase: queD (K7I13_04285).
  7,8-Dihydroneopterin 3'-triphosphate => 6-Pyruvoyltetrahydropterin. 7,8-Dihydroneopterin 3'-triphosphate <=> 6-Pyruvoyltetrahydropterin + Triphosphate (R04286, EC 4.2.3.12). Catalysed by 6-pyruvoyltetrahydropterin/6-carboxytetrahydropterin synthase: queD.
  Dihydrofolate <=> Folate. Dihydrofolate + NAD+ <=> Folate + NADH + H+ (R02235, EC 1.5.1.3). Catalysed by dihydrofolate reductase: K7I13_09655.
  Folate => Tetrahydrofolate. Tetrahydrofolate + 2 NAD+ <=> Folate + 2 NADH + 2 H+ (R00937, EC 1.5.1.3). Catalysed by dihydrofolate reductase: K7I13_09655.
  Tetrahydrofolate <=> THF-L-glutamate. ATP + Tetrahydrofolate + L-Glutamate <=> ADP + Orthophosphate + THF-L-glutamate (R00942, EC 6.3.2.17). Catalysed by dihydrofolate synthase / folylpolyglutamate synthase: K7I13_01655.
  Folate => Tetrahydrofolate. Tetrahydrofolate + 2 NADP+ <=> Folate + 2 NADPH + 2 H+ (R00940, EC 1.5.1.3). Catalysed by dihydrofolate reductase: K7I13_09655.
  Dihydrofolate <=> Folate. Dihydrofolate + NADP+ <=> Folate + NADPH + H+ (R02236, EC 1.5.1.3). Catalysed by dihydrofolate reductase: K7I13_09655.
  7,8-Dihydrobiopterin => Tetrahydrobiopterin. Tetrahydrobiopterin + NADP+ <=> 7,8-Dihydrobiopterin + NADPH + H+ (R11765, EC 1.5.1.3). Catalysed by dihydrofolate reductase: K7I13_09655.
  THF-polyglutamate <=> THF-polyglutamate. ATP + THF-polyglutamate(n) + L-Glutamate <=> ADP + Orthophosphate + THF-polyglutamate(n+1) (R04241, EC 6.3.2.17). Catalysed by dihydrofolate synthase / folylpolyglutamate synthase: K7I13_01655.

[Compounds on the reference map, across all species]
GTP; Tetrahydrofolate; 5-Phospho-alpha-D-ribose 1-diphosphate; 4-Hydroxybenzoate; Chorismate; Glycolaldehyde; Dihydrobiopterin; Tetrahydrobiopterin; Dihydrofolate; Folate; 4-Aminobenzoate; Sepiapterin; Dihydropteroate; 5,6,7,8-Tetrahydromethanopterin; 6-(Hydroxymethyl)-7,8-dihydropterin; 2,5-Diamino-6-(5-phospho-D-ribosylamino)pyrimidin-4(3H)-one; Pyrimidodiazepine; 7,8-Dihydrobiopterin; THF-polyglutamate; 6-Pyruvoyltetrahydropterin; 6-Lactoyl-5,6,7,8-tetrahydropterin; 6-Hydroxymethyl-7,8-dihydropterin diphosphate; 7,8-Dihydroneopterin; 7,8-Dihydroneopterin 3'-triphosphate; Formamidopyrimidine nucleoside triphosphate; 2,5-Diaminopyrimidine nucleoside triphosphate; Molybdopterin; Dihydroneopterin phosphate; Neopterin; 7,8-Dihydromethanopterin; 2,5-Diamino-6-(5'-triphosphoryl-3',4'-trihydroxy-2'-oxopentyl)-amino-4-oxopyrimidine; Biopterin; THF-L-glutamate; 4-Amino-4-deoxychorismate; 4a-Hydroxytetrahydrobiopterin; 7-Cyano-7-carbaguanine; 7-Aminomethyl-7-carbaguanine; Molybdoenzyme molybdenum cofactor; Precursor Z; Tetrahydrosarcinapterin; Adenylated molybdopterin; Guanylyl molybdenum cofactor; 6-Carboxy-5,6,7,8-tetrahydropterin; 7-Carboxy-7-carbaguanine; L-threo-Tetrahydrobiopterin; 4-(beta-D-Ribofuranosyl)aniline 5'-phosphate; N-[(7,8-Dihydropterin-6-yl)methyl]-4-(beta-D-ribofuranosyl)aniline 5'-phosphate; 7,8-Dihydroneopterin 2'-phosphate; 7,8-Dihydroneopterin 2',3'-cyclic phosphate; 5,6,7,8-Tetrahydromonapterin; 7,8-Dihydromonapterin; 7,8-Dihydroxanthopterin; 7,8-Dihydromonapterin 3'-triphosphate; 4-(beta-D-Ribofuranosyl)phenol 5'-phosphate; (8S)-3',8-Cyclo-7,8-dihydroguanosine 5'-triphosphate; Cytidylyl molybdenum cofactor; Thio-molybdenum cofactor; 6-(1'-Hydroxy-2'-oxopropyl)-tetrahydropterin

The pathway described above: Folate biosynthesis - Brucepastera parasyntrophica
KEGG pathway bpaa00790
Class: Metabolism > Metabolism of cofactors and vitamins

[Related pathways]
  Purine metabolism; Phenylalanine, tyrosine and tryptophan biosynthesis; One carbon pool by folate; Methane metabolism
